Organism: Setaria italica
Source: MapMan bin assignment (PLAZA 5.0)

Genes assigned to this bin (1):
- Seita.3G346500

MapMan bin: Protein biosynthesis > aminoacyl-tRNA synthetase activities > phenylalanine-tRNA ligase
Identifier: 17.2.15
Parent bin: Protein biosynthesis > aminoacyl-tRNA synthetase activities
